Cytoskeleton organisation > microtubular network > microtubule Tubulin heterodimer formation > CCT-interacting tubulin folding cofactor (PLP3)
Cucumis sativus L., MapMan bin assignment (PLAZA 5.0)

Identifier: 20.1.2.3
Parent bin: Cytoskeleton organisation > microtubular network > microtubule Tubulin heterodimer formation

Genes assigned to this bin (1):
- CsaV3_6G034240
